L-alanine degradation via dehydrogenase pathway in Cellulosimicrobium funkei

Class: Amino-acid degradation. Proteins placed by automatic annotation (unreviewed entries).

Sub-pathway: NH(3) and pyruvate from L-alanine
Step 1 of 1: alanine dehydrogenase (EC 1.4.1.1). Genes: FB00_20295 (A0A0H2KLY7), ald (E1O70_03830, A0A4Y8R5P5)
  L-alanine + NAD(+) + H2O = pyruvate + NH4(+) + NADH + H(+) [RHEA:18405]
